alpha-Linolenic acid metabolism - Numenius arquata (Eurasian curlew)
KEGG pathway narq00592
Organism: Numenius arquata (Eurasian curlew) (Eukaryotes > Animals > Birds > other Neoaves)
Genes are placed on KEGG's reference pathway by orthology. The organism may not use every step.
Only part of this genome's gene assignments is listed here.
Class: Metabolism > Lipid metabolism

Reactions
OPC8-CoA => trans-2-Enoyl-OPC8-CoA. OPC8-CoA + FAD <=> trans-2-Enoyl-OPC8-CoA + FADH2 (R07888, EC 1.3.3.6). Catalysed by acyl-CoA oxidase: ACOX3 (141464431), ACOX1 (141472895).
3-Oxo-OPC8-CoA => OPC6-CoA. OPC6-CoA + Acetyl-CoA <=> CoA + 3-Oxo-OPC8-CoA (R07891, EC 2.3.1.16). Catalysed by acetyl-CoA acyltransferase 1: ACAA1 (141470707).
OPC6-CoA => trans-2-Enoyl-OPC6-CoA. OPC6-CoA + FAD <=> trans-2-Enoyl-OPC6-CoA + FADH2 (R07892, EC 1.3.3.6). Catalysed by acyl-CoA oxidase: ACOX3, ACOX1.
3-Oxo-OPC6-CoA => OPC4-CoA. OPC4-CoA + Acetyl-CoA <=> CoA + 3-Oxo-OPC6-CoA (R07895, EC 2.3.1.16). Catalysed by acetyl-CoA acyltransferase 1: ACAA1.
OPC4-CoA => trans-2-Enoyl-OPC4-CoA. OPC4-CoA + FAD <=> trans-2-Enoyl-OPC4-CoA + FADH2 (R07896, EC 1.3.3.6). Catalysed by acyl-CoA oxidase: ACOX3, ACOX1.
3-Oxo-OPC4-CoA => (+)-7-Isojasmonic acid CoA. (+)-7-Isojasmonic acid CoA + Acetyl-CoA <=> CoA + 3-Oxo-OPC4-CoA (R07899, EC 2.3.1.16). Catalysed by acetyl-CoA acyltransferase 1: ACAA1.
(9Z,12Z,15Z)-Octadecatrienoic acid => Stearidonic acid. (9Z,12Z,15Z)-Octadecatrienoic acid + Reduced acceptor + Oxygen <=> Stearidonic acid + Acceptor + 2 H2O (R07861, EC 1.14.19.-). Catalysed by acyl-CoA 6-desaturase (Delta-6 desaturase): 141466232.
Phosphatidylcholine => (9Z,12Z,15Z)-Octadecatrienoic acid. Phosphatidylcholine + H2O <=> 1-Acyl-sn-glycero-3-phosphocholine + (9Z,12Z,15Z)-Octadecatrienoic acid (R07859, EC 3.1.1.4). Catalysed by secretory phospholipase A2: PLA2G12A (141464614), PLA2G12B (141469532), PLA2G1B (141472580), PLA2G3 (141472632), 141474043, 141474071, 141474648; phospholipase B1, membrane-associated: PLB1 (141479614); cytosolic phospholipase A2: 141465229, 141465230, 141465529, PLA2G4A (141467621); calcium-independent phospholipase A2: PLA2G6 (141479335).
